Organism: Sulfurospirillum deleyianum DSM 6946. Proteins placed by automatic annotation (unreviewed entries).

Member: cytochrome-c oxidase (EC 7.1.1.9). Genes: Sdel_1919 (D1B4B4)
  4 Fe(II)-[cytochrome c] + O2 + 8 H(+)(in) = 4 Fe(III)-[cytochrome c] + 2 H2O + 4 H(+)(out) [RHEA:11436]
Other members. Genes: Sdel_1916 (D1B4B1)

Pathway: oxidative phosphorylation (energy metabolism) in Sulfurospirillum deleyianum DSM 6946.
